UDP-alpha-D-glucuronate biosynthesis in Sphingomonas sabuli

Class: Nucleotide-sugar biosynthesis. Proteins placed by automatic annotation (unreviewed entries).

Sub-pathway: UDP-alpha-D-glucuronate from UDP-alpha-D-glucose
Step 1 of 1: UDP-glucose 6-dehydrogenase (EC 1.1.1.22). Genes: H8M03_12365 (A0A7G9L2B1)
  UDP-alpha-D-glucose + 2 NAD(+) + H2O = UDP-alpha-D-glucuronate + 2 NADH + 3 H(+) [RHEA:23596]
